Organism: Candidatus Phytoplasma pruni. Proteins placed by automatic annotation (unreviewed entries).

Sub-pathway: acetyl-CoA from acetate
Step 1 of 2: acetate kinase (EC 2.7.2.1). Genes: ackA (HR065_03390, A0A851HDG3)
  acetate + ATP = acetyl phosphate + ADP [RHEA:11352]

Pathway: acetyl-CoA biosynthesis (metabolic intermediate biosynthesis) in Candidatus Phytoplasma pruni.
